Pathway: Nucleotide excision repair - Metallosphaera javensis
KEGG pathway mjn03420
Organism: Metallosphaera javensis (Prokaryotes > Archaea > Thermoproteota > Metallosphaera)
Genes are placed on KEGG's reference pathway by orthology. The organism may not use every step.
Class: Genetic Information Processing > Replication and repair

## Genes
* MjAS7_0020: ATP-dependent DNA helicase [K10844; EC 5.6.2.3]
* MjAS7_0673: multidrug MFS transporter [K10848; EC 3.1.-.-]
* MjAS7_0542: DNA polymerase III sliding clamp [K04802]
* MjAS7_2944: DNA polymerase III sliding clamp [K04802]
* MjAS7_0638: DNA polymerase III sliding clamp [K04802]
* MjAS7_0733: ATP-dependent DNA ligase [K10747; EC 6.5.1.1, 6.5.1.6, 6.5.1.7]
